A KEGG organism pathway
Organism: Poecilia reticulata (guppy) (Eukaryotes > Animals > Fishes > other Teleostei)
Derived from the reference map by orthology, which does not show that the pathway is active here.

## Interactions and regulation (reference wiring, genes placed by orthology)
- tgfbr1b/tgfbr2b/103472661 [TGFBR2] phosphorylates smad3b/smad3a/103469777 [SMAD2].
- The complex of sh3kbp1 + sh3gl1b group (sh3gl1b, sh3gl3b, sh3gl2a, sh3gl2b, sh3glb1a, sh3glb2, 103479275 [SH3GL], 103458427 [SH3GLB2], 103461072 [SH3GLB2]) + cbl/cblc/103476312 [CBL] binds egfra group (egfra, pdgfra, fgfr2, fgfr3, igf1ra, 103456976 [EGFR], 103462605 [IGF1R]).
- The complex of epn3b group (epn3b, epn2, epn1a, 103468803 [EPN]) + eps15 group (eps15, eps15l1b, 103464192 [EPS15], 103479233 [EPS15]) binds egfra group.
- The complex of clta group (clta, cltb, cltcl1, cltca, 103474743 [CLTC]) + ap2a1 group (ap2a1, ap2b1, ap2m1, ap2s1, 103462258 [AP2A]) binds ehd2b/103474429 [EHD2].
- cbl group (cbl, cblc, nedd4a, nedd4l, mdm2, traf6, rnf41, itcha, itchb, smurf1, smurf2, wwp1, 103476312 [CBL]) ubiquitinates egfra group.
- The complex of ldlrap1b group (ldlrap1b, ldlrap1a, 103457621 [LDLRAP1], 103480522 [LDLRAP1]) + dab2 binds ldlrb/ldlra.
- The complex of grk1a group (grk1a, grk1b, grk7b, grk7a, grk3, grk4, grk6, grk5l, 103480054 [GRK1_7], 103473195 [GRK4_5_6]) + arrb2/arrb1 phosphorylates cxcr2 group (cxcr2, cxcr4, 103478363 [CCR5], 103478366 [CCR5], 103461891 [CXCR2], 103474633 [CXCR2], 103478845 [CXCR4]).
- rhoab group (rhoab, 103465141 [RHOA], 103467398 [RHOA], 103467436 [RHOA], 103466989 [RHOA]) binds il2rb/103478275 [IL2RB]/103475386 [IL2RG].
- src/103464669 [SRC] phosphorylates cav2 group (cav2, cav4a, cav4b, cav3, 103465217 [CAV2]).
- ehd3 binds rbsn.
- rbsn binds rab4a and ehd1a.
- rab4a binds rufy1/rufy2.
- ehd1a binds rab11fip5a group (rab11fip5a, rab11fip5b, rab11fip1a, rab11fip2, rab11fip1b).
- rab11fip5a group binds rab11a group (rab11a, rab11al, 103463719 [RAB11B], 103463721 [RAB11B], 103479314 [RAB11B]).
- vps45 binds rbsn.
- chmp5b/chmp5a binds vps4a/vps4b/103463808 [VPS4].
- vps4a/vps4b/103463808 [VPS4] binds vta1.
- chmp7 binds chmp4ba group (chmp4ba, chmp4c, 103468028 [CHMP4A_B], 103466310 [CHMP4C]).
- chmp4ba group binds pdcd6ip.
- chmp1a/chmp1b/103470937 [CHMP1] binds the complex of vps4a/vps4b/103463808 [VPS4] + vta1 and chmp2a/chmp2ba.
- hgs binds stam2/stam.
- mvb12a/mvb12bb/mvb12ba binds pdcd6ip.

## Genes
- arf6a (103457904): ADP-ribosylation factor 6 [K07941]
- arf6b (103459005): ADP-ribosylation factor 6-like [K07941]
- pip5k1ca (103463717): phosphatidylinositol 4-phosphate 5-kinase type-1 gamma isoform X1 [K00889; EC 2.7.1.68]
- pip5k1bb (103470419): phosphatidylinositol 4-phosphate 5-kinase type-1 beta-like [K00889; EC 2.7.1.68]
- pip5k1ba (103474080): phosphatidylinositol 4-phosphate 5-kinase type-1 beta [K00889; EC 2.7.1.68]
- 103472720: phosphatidylinositol 4-phosphate 5-kinase type-1 alpha-like isoform X1 [K00889; EC 2.7.1.68]
- pip5k1ab (103478143): phosphatidylinositol 4-phosphate 5-kinase type-1 alpha-like isoform X2 [K00889; EC 2.7.1.68]
- 103479280: phosphatidylinositol 4-phosphate 5-kinase type-1 gamma-like [K00889; EC 2.7.1.68]
- 103469625: phosphatidylinositol 4-phosphate 5-kinase-like protein 1 [K13712; EC 2.7.1.68]
- pip5kl1 (103474111): phosphatidylinositol 4-phosphate 5-kinase-like protein 1 isoform X1 [K13712; EC 2.7.1.68]
- pld1b (103457001): phospholipase D1 [K01115; EC 3.1.4.4]
- pld1a (103458417): phospholipase D1-like [K01115; EC 3.1.4.4]
- pld2 (103475777): phospholipase D1 [K01115; EC 3.1.4.4]
- dnm3a (103463775): dynamin-3 isoform X1 [K01528; EC 3.6.5.5]
- dnm3b (103478984): dynamin-3-like [K01528; EC 3.6.5.5]
- dnm1a (103473827): dynamin-1 isoform X7 [K01528; EC 3.6.5.5]
- 103460405: dynamin-1-like [K01528; EC 3.6.5.5]
- dnm2b (103462224): dynamin-2-like isoform X1 [K23484; EC 3.6.5.5]
- dnm2a (103468779): dynamin-2 isoform X1 [K23484; EC 3.6.5.5]
- clta (103468048): clathrin light chain A isoform X1 [K04644]
- cltb (103471122): clathrin light chain B isoform X1 [K04645]
- cltcl1 (103470020): clathrin heavy chain 2 isoform X2 [K04646]
- 103474743: clathrin heavy chain 1 isoform X1 [K04646]
- cltca (103476094): clathrin heavy chain 1 isoform X1 [K04646]
- 103462258: AP-2 complex subunit alpha-2 isoform X1 [K11824]
- ap2a1 (103468143): AP-2 complex subunit alpha-2-like isoform X1 [K11824]
- ap2b1 (103476383): AP-1 complex subunit beta-1 isoform X1 [K11825]
- ap2m1 (103479321): AP-2 complex subunit mu isoform X1 [K11826]
- ap2s1 (103474624): AP-2 complex subunit sigma [K11827]
- 103474429: EH domain-containing protein 2-like [K12469]
- ehd2b (103475062): EH domain-containing protein 2 isoform X1 [K12469]
- tgfbr1b (103482409): TGF-beta receptor type-1 [K04674; EC 2.7.11.30]
- tgfbr2b (103465886): TGF-beta receptor type-2 isoform X1 [K04388; EC 2.7.11.30]
- 103472661: TGF-beta receptor type-2-like [K04388; EC 2.7.11.30]
- zfyve9b (103463594): MAD, mothers against decapentaplegic interacting protein [K04679]
- zfyve16 (103473219): MAD, mothers against decapentaplegic interacting protein [K04679]
- zfyve9a (103479913): zinc finger FYVE domain-containing protein 9 [K04679]
- 103469777: mothers against decapentaplegic homolog 2 [K04500]
- smad3b (103466539): mothers against decapentaplegic homolog 3 [K23605]
- smad3a (103462102): mothers against decapentaplegic homolog 3 [K23605]
- tfr1b (103456751): transferrin receptor protein 1-like [K06503]
- 103479192: transferrin receptor protein 1-like [K06503]
- 103456976: melanoma receptor tyrosine-protein kinase [K04361; EC 2.7.10.1]
- egfra (103479868): epidermal growth factor receptor [K04361; EC 2.7.10.1]
- pdgfra (103463840): platelet-derived growth factor receptor alpha [K04363; EC 2.7.10.1]
- fgfr2 (103477293): fibroblast growth factor receptor 2 isoform X1 [K05093; EC 2.7.10.1]
- fgfr3 (103458160): fibroblast growth factor receptor 3 isoform X1 [K05094; EC 2.7.10.1]
- 103462605: insulin-like growth factor 1 receptor [K05087; EC 2.7.10.1]
- igf1ra (103466654): insulin-like growth factor 1 receptor [K05087; EC 2.7.10.1]
- 103476312: E3 ubiquitin-protein ligase CBL-like [K04707; EC 2.3.2.27]
- cbl (103474573): E3 ubiquitin-protein ligase CBL [K04707; EC 2.3.2.27]
- cblc (103477907): E3 ubiquitin-protein ligase CBL isoform X1 [K22518; EC 2.3.2.27]
- sh3kbp1 (103456752): SH3 domain-containing kinase-binding protein 1 isoform X1 [K12470]
- sh3gl1b (103463611): endophilin-A2 [K11247]
- sh3gl3b (103466777): endophilin-A3 isoform X1 [K11247]
- sh3gl2a (103472977): endophilin-A1 isoform X2 [K11247]
- 103479275: endophilin-A2-like isoform X1 [K11247]
- sh3gl2b (103480908): endophilin-A1-like [K11247]
- sh3glb1a (103482296): endophilin-B1-like [K11248]
- 103458427: endophilin-B1-like [K21269]
- 103461072: endophilin-B2-like [K21269]
- sh3glb2 (103474097): endophilin-B2 [K21269]
- amph (103460773): amphiphysin isoform X1 [K12562]
- bin1a (103461634): myc box-dependent-interacting protein 1 isoform X1 [K12562]
- bin1b (103457123): myc box-dependent-interacting protein 1-like [K12562]
- epn3b (103467039): epsin-3 isoform X1 [K12471]
- epn2 (103469151): epsin-2 [K12471]
- 103468803: epsin-3-like isoform X1 [K12471]
- epn1a (103478045): epsin-1 isoform X1 [K12471]
- eps15 (103464071): epidermal growth factor receptor substrate 15 isoform X1 [K12472]
- 103464192: epidermal growth factor receptor substrate 15-like 1 isoform X1 [K12472]
- eps15l1b (103479878): epidermal growth factor receptor substrate 15-like 1 [K12472]
- 103479233: uncharacterized protein LOC103479233 isoform X1 [K12472]
- sparta (103475563): spartin isoform X1 [K19366]
- spartb (103474976): spartin-like isoform X1 [K19366]
- nedd4a (103462529): E3 ubiquitin-protein ligase NEDD4 isoform X1 [K10591; EC 2.3.2.26]
- nedd4l (103473874): E3 ubiquitin-protein ligase NEDD4-like isoform X1 [K13305; EC 2.3.2.26]
- mdm2 (103459095): E3 ubiquitin-protein ligase Mdm2 isoform X1 [K06643; EC 2.3.2.27]
- traf6 (103462724): TNF receptor-associated factor 6 [K03175; EC 2.3.2.27]
- rnf41 (103467781): E3 ubiquitin-protein ligase NRDP1 [K11981; EC 2.3.2.27]
- itcha (103464828): E3 ubiquitin-protein ligase Itchy-like [K05632; EC 2.3.2.26]
- itchb (103467052): E3 ubiquitin-protein ligase Itchy homolog isoform X2 [K05632; EC 2.3.2.26]
- smurf1 (103468478): E3 ubiquitin-protein ligase SMURF1 isoform X1 [K04678; EC 2.3.2.26]
- smurf2 (103471952): E3 ubiquitin-protein ligase SMURF2 isoform X1 [K04678; EC 2.3.2.26]
- smurf2 (103468522): E3 ubiquitin-protein ligase SMURF2 [K04678; EC 2.3.2.26]
- wwp1 (103482265): NEDD4-like E3 ubiquitin-protein ligase WWP1 [K05633; EC 2.3.2.26]
- ldlrb (103468275): low-density lipoprotein receptor-like [K12473]
- ldlra (103468516): low-density lipoprotein receptor [K12473]
- 103457621: low density lipoprotein receptor adapter protein 1-like [K12474]
- ldlrap1b (103458647): low density lipoprotein receptor adapter protein 1 isoform X1 [K12474]
- ldlrap1a (103472050): low density lipoprotein receptor adapter protein 1-A-like isoform X1 [K12474]
- 103480522: uncharacterized protein LOC103480522 [K12474]
- dab2 (103473347): disabled homolog 2 isoform X1 [K12475]
- 103478363: C-C chemokine receptor type 5-like [K04180]
- 103478366: C-C chemokine receptor type 5-like isoform X1 [K04180]
- 103461891: LOW QUALITY PROTEIN: C-X-C chemokine receptor type 2-like [K05050]
- cxcr2 (103461814): C-X-C chemokine receptor type 1-like [K05050]
- 103474633: C-X-C chemokine receptor type 1-like [K05050]
- cxcr4 (103460829): C-X-C chemokine receptor type 4 [K04189]
- 103478845: C-X-C chemokine receptor type 4-like [K04189]
- grk1a (103461969): rhodopsin kinase [K00909; EC 2.7.11.14]
- grk1b (103475792): rhodopsin kinase-like [K00909; EC 2.7.11.14]
- grk7b (103474448): rhodopsin kinase 2-like [K00909; EC 2.7.11.14]
- grk7a (103479099): rhodopsin kinase [K00909; EC 2.7.11.14]
- 103480054: rhodopsin kinase-like [K00909; EC 2.7.11.14]
- grk3 (103473184): beta-adrenergic receptor kinase 2 isoform X1 [K00910; EC 2.7.11.15]
- grk4 (103464439): G protein-coupled receptor kinase 4 isoform X1 [K08291; EC 2.7.11.16]
- 103473195: G protein-coupled receptor kinase 6-like [K08291; EC 2.7.11.16]
- grk6 (103476239): G protein-coupled receptor kinase 6 [K08291; EC 2.7.11.16]
- grk5l (103470661): G protein-coupled receptor kinase 5-like [K08291; EC 2.7.11.16]
- arrb2 (103459883): beta-arrestin-2 isoform X1 [K04439]
- arrb1 (103475316): beta-arrestin-1-like [K04439]
- wasla (103465991): neural Wiskott-Aldrich syndrome protein-like [K23612]
- 103465239: wiskott-Aldrich syndrome protein-like [K23612]
- waslb (103459422): neural Wiskott-Aldrich syndrome protein [K23612]
- actr2b (103476483): actin-related protein 2 isoform X1 [K17260]
- 103475930: actin-related protein 2-like isoform X1 [K17260]
- 103460840: actin-related protein 3-like [K18584]
- actr3b (103460163): actin-related protein 3B-like isoform X2 [K18584]
- actr3 (103473589): actin-related protein 3 [K18584]
- 103460841: actin-related protein 3-like [K18584]
- 103462249: actin-related protein 2/3 complex subunit 1A [K05757]
- 103462254: actin-related protein 2/3 complex subunit 1B [K05757]
- 103468132: actin-related protein 2/3 complex subunit 1A-like isoform X1 [K05757]
- arpc2 (103476891): actin-related protein 2/3 complex subunit 2 [K05758]
- arpc3 (103473592): actin-related protein 2/3 complex subunit 3 [K05756]
- arpc4l (103465077): actin-related protein 2/3 complex subunit 4 [K05755]
- arpc4 (103465240): actin-related protein 2/3 complex subunit 4-like [K05755]
- arpc5b (103468246): actin-related protein 2/3 complex subunit 5-like [K05754]
- 103479201: actin-related protein 2/3 complex subunit 5-like [K05754]
- wipf3 (103472210): WAS/WASL-interacting protein family member 3-like isoform X1 [K19475]
- wipf1b (103476649): WAS/WASL-interacting protein family member 1 isoform X1 [K19475]
- wipf2a (103470340): WAS/WASL-interacting protein family member 2 [K19475]
- hspa8 (103460283): heat shock cognate 71 kDa protein [K03283]
- hspa1b (103467171): heat shock 70 kDa protein-like [K03283]
- 103469482: heat shock 70 kDa protein 1 [K03283]
- 103469489: heat shock 70 kDa protein 1-like [K03283]
- hspa8b (103474213): heat shock cognate 71 kDa protein-like [K03283]
- hsc70 (103478507): heat shock cognate 71 kDa protein-like isoform X1 [K03283]
- dnajc6 (103468265): putative tyrosine-protein phosphatase auxilin isoform X1 [K09526]
- washc4 (103466189): WASH complex subunit 7 [K18465]
- washc5 (103478345): WASH complex subunit strumpellin [K18464]
- washc2c (103476888): WASH complex subunit FAM21C isoform X1 [K18462]
- wash1 (103466672): WAS protein family homolog 1 [K18461]
- washc3 (103459181): WASH complex subunit CCDC53 [K18463]
- capza2 (103465634): F-actin-capping protein subunit alpha-2 [K10364]
- capza1b (103467451): F-actin-capping protein subunit alpha-1 [K10364]
- capzb (103465173): F-actin-capping protein subunit beta isoform X1 [K10365]
- vps29 (103458147): vacuolar protein sorting-associated protein 29 isoform X1 [K18467]
- vps26a (103462847): vacuolar protein sorting-associated protein 26A [K18466]
- vps26b (103474205): vacuolar protein sorting-associated protein 26B [K18466]
- vps26bl (103476205): vacuolar protein sorting-associated protein 26B-like [K18466]
- vps35 (103462348): vacuolar protein sorting-associated protein 35 [K18468]
- snx3 (103457490): sorting nexin-3 [K17918]
- snx12 (103475387): sorting nexin-12 isoform X1 [K17918]
- usp8 (103462055): ubiquitin carboxyl-terminal hydrolase 8 isoform X1 [K11839; EC 3.4.19.12]
- 103469790: STAM-binding protein-like A [K11866; EC 3.4.19.12]
- 103470718: STAM-binding protein-like A [K11866; EC 3.4.19.12]
- rab7a (103465062): ras-related protein Rab-7a-like [K07897; EC 3.6.5.2]
- 103465551: ras-related protein Rab-7a-like [K07897; EC 3.6.5.2]
- 103465242: ras-related protein Rab-7a [K07897; EC 3.6.5.2]
- hgs (103468795): hepatocyte growth factor-regulated tyrosine kinase substrate isoform X1 [K12182]
- stam2 (103478464): signal transducing adapter molecule 2 [K04705]
- stam (103479819): signal transducing adapter molecule 1 [K04705]
- tsg101a (103466146): tumor susceptibility gene 101 protein [K12183]
- mvb12a (103463724): multivesicular body subunit 12A [K12186]
- mvb12bb (103470619): multivesicular body subunit 12B-like isoform X3 [K12186]
- mvb12ba (103473113): multivesicular body subunit 12B isoform X1 [K12186]
- vps28 (103472381): vacuolar protein sorting-associated protein 28 homolog [K12184]
- vps37a (103467096): vacuolar protein sorting-associated protein 37A isoform X1 [K12185]
- vps37ba (103469548): vacuolar protein sorting-associated protein 37B isoform X1 [K12185]
- vps37c (103470412): vacuolar protein sorting-associated protein 37C-like [K12185]
- vps37d (103476297): vacuolar protein sorting-associated protein 37D [K12185]
- snf8 (103481729): vacuolar-sorting protein SNF8 [K12188]
- vps36 (103475511): vacuolar protein-sorting-associated protein 36 [K12190]
- vps25 (103481668): vacuolar protein-sorting-associated protein 25 [K12189]
- 103468818: charged multivesicular body protein 6-like [K12195]
- chmp6b (103481849): charged multivesicular body protein 6 [K12195]
- chmp4ba (103464227): charged multivesicular body protein 4b-like [K12194]
- 103468028: charged multivesicular body protein 4b [K12194]
- 103466310: charged multivesicular body protein 4b-like [K24782]
- chmp4c (103456882): charged multivesicular body protein 4c [K24782]
- chmp3 (103458925): charged multivesicular body protein 3 isoform X1 [K12193]
- chmp2a (103481732): charged multivesicular body protein 2a [K12191]
- chmp2ba (103461393): charged multivesicular body protein 2b [K12192]
- chmp7 (103469669): charged multivesicular body protein 7 isoform X1 [K15053]
- vps4a (103466308): vacuolar protein sorting-associated protein 4A [K12196]
- 103463808: vacuolar protein sorting-associated protein 4B-like [K12196]
- vps4b (103479576): vacuolar protein sorting-associated protein 4B isoform X1 [K12196]
- vta1 (103457175): vacuolar protein sorting-associated protein VTA1 homolog [K12199]
- chmp1a (103466847): charged multivesicular body protein 1a [K12197]
- chmp1b (103475717): charged multivesicular body protein 1b [K12197]
- 103470937: charged multivesicular body protein 1b-like [K12197]
- chmp5b (103456856): charged multivesicular body protein 5 [K12198]
- chmp5a (103479829): charged multivesicular body protein 5 [K12198]
- ist1 (103462389): IST1 homolog isoform X1 [K19476]
- pdcd6ip (103472325): programmed cell death 6-interacting protein isoform X1 [K12200]
- spg21 (103462277): maspardin [K19367]
- igf2r (103457232): cation-independent mannose-6-phosphate receptor [K06564]
- snx1a (103465960): sorting nexin-1-like [K17917]
- snx2 (103470819): sorting nexin-2 isoform X1 [K17917]
- snx1 (103462143): sorting nexin-1 [K17917]
- snx6 (103458253): sorting nexin-6 [K17920]
- 103465350: sorting nexin-6-like [K17920]
- snx5 (103477217): sorting nexin-5 [K17920]
- 103464669: proto-oncogene tyrosine-protein kinase Src isoform X1 [K05704; EC 2.7.10.2]
- src (103467856): proto-oncogene tyrosine-protein kinase Src-like isoform X1 [K05704; EC 2.7.10.2]
- hrasa (103466143): GTPase HRas [K02833]
- il2rb (103468486): interleukin-2 receptor subunit beta-like [K05069]
- 103478275: uncharacterized protein LOC103478275 [K05069]
- 103475386: cytokine receptor common subunit gamma-like isoform X1 [K05070]
- 103465141: transforming protein RhoA [K04513]
- 103467398: rho-related GTP-binding protein RhoA-D isoform X1 [K04513]
- 103467436: rho-related GTP-binding protein RhoA-C-like [K04513]
- 103466989: rho-related GTP-binding protein RhoA-C [K04513]
- rhoab (103467136): rho-related GTP-binding protein RhoA-B-like [K04513]
- 103472866: major histocompatibility complex class I-related gene protein-like [K06751]
- 103472932: major histocompatibility complex class I-related gene protein-like [K06751]
- 103472949: major histocompatibility complex class I-related gene protein-like [K06751]
- 103460910: H-2 class I histocompatibility antigen, K-K alpha chain-like [K06751]
- 103460912: H-2 class I histocompatibility antigen, Q9 alpha chain-like [K06751]
- 103472788: H-2 class I histocompatibility antigen, Q10 alpha chain-like isoform X1 [K06751]
- 103472869: BOLA class I histocompatibility antigen, alpha chain BL3-7-like [K06751]
- 103472924: major histocompatibility complex class I-related gene protein-like isoform X1 [K06751]
- 103472938: H-2 class I histocompatibility antigen, Q9 alpha chain-like [K06751]
- 103472940: LOW QUALITY PROTEIN: major histocompatibility complex class I-related gene protein-like [K06751]
- 103472944: H-2 class I histocompatibility antigen, K-K alpha chain-like [K06751]
- 103472943: major histocompatibility complex class I-related gene protein-like [K06751]
- 103472789: H-2 class I histocompatibility antigen, Q10 alpha chain-like [K06751]
- 103461177: major histocompatibility complex class I-related gene protein-like [K06751]
- 103461488: major histocompatibility complex class I-related gene protein-like [K06751]
- 103472950: major histocompatibility complex class I-related gene protein-like [K06751]
- 103472945: major histocompatibility complex class I-related gene protein-like [K06751]
- 103472922: LOW QUALITY PROTEIN: major histocompatibility complex class I-related gene protein-like isoform X1 [K06751]
- 103472933: major histocompatibility complex class I-related gene protein-like [K06751]
- rtbdn (103468372): retbindin isoform X2 [K13649]
- folr (103474473): folate receptor beta [K13649]
- cav2 (103465631): caveolin-2 isoform X1 [K12958]
- 103465217: caveolin-2-like [K12958]
- cav4a (103464552): caveolin-2-like [K12958]
- cav4b (103466888): caveolin-2-like [K12958]
- cav3 (103465216): caveolin-3 [K12959]
- ehd3 (103457740): EH domain-containing protein 3 [K12476]
- ehd4 (103458107): EH domain-containing protein 4-like isoform X2 [K12477]
- eea1 (103466097): early endosome antigen 1 [K12478]
- rab5aa (103472355): ras-related protein Rab-5A [K07887]
- rab5ab (103477863): ras-related protein Rab-5A-like [K07887]
- rab5b (103481860): ras-related protein Rab-5B-like [K07888]
- rab5c (103469407): ras-related protein Rab-5C [K07889]
- 103481258: ras-related protein Rab-5C [K07889]
- rabep1 (103476292): rab GTPase-binding effector protein 1 isoform X1 [K12480]
- rbsn (103467523): rabenosyn-5 [K12481]
- rab4a (103462809): ras-related protein Rab-4A [K07879]
- rufy1 (103471126): RUN and FYVE domain-containing protein 1-like [K12482]
- rufy2 (103462821): RUN and FYVE domain-containing protein 2 isoform X1 [K12482]
- ehd1a (103471421): EH domain-containing protein 1-like isoform X1 [K12483]
- vps45 (103472556): vacuolar protein sorting-associated protein 45 isoform X1 [K12479]
- snx4 (103461636): sorting nexin-4-like [K17919]
- 103459747: sorting nexin-4-like [K17919]
- rab22a (103464666): ras-related protein Rab-22A [K07891]
- rab31 (103479733): ras-related protein Rab-31 [K07891]
- rab10 (103457277): ras-related protein Rab-10 [K07903]
- rab8a (103463528): ras-related protein Rab-8A [K07901]
- rab8a (103479775): ras-related protein Rab-8A isoform X1 [K07901]
- 103460653: ras-related protein Rab-35-like [K07876]
- rab35b (103469534): ras-related protein Rab-35 isoform X1 [K07876]
- rab11a (103460107): ras-related protein Rab-11A [K07904]
- rab11al (103477555): ras-related protein Rab-11A-like [K07904]
- 103463719: ras-related protein Rab-11B-like [K07905]
- 103463721: ras-related protein Rab-11B-like [K07905]
- 103479314: ras-related protein Rab-11B [K07905]
- rab11fip5a (103458179): uncharacterized protein LOC103458179 isoform X1 [K12484]
- rab11fip5b (103471510): rab11 family-interacting protein 1-like isoform X1 [K12484]
- rab11fip1a (103470525): rab11 family-interacting protein 1-like isoform X1 [K12484]
- rab11fip2 (103477129): rab11 family-interacting protein 2 [K12484]
- rab11fip1b (103473715): rab11 family-interacting protein 1 [K12484]
- zfyve27 (103465788): protrudin isoform X2 [K19368]
- kif5c (103457469): kinesin heavy chain [K10396; EC 5.6.1.3]
- kif5ab (103464406): kinesin heavy chain isoform X1 [K10396; EC 5.6.1.3]
- 103460122: kinesin heavy chain-like [K10396; EC 5.6.1.3]
- kif5aa (103467251): kinesin heavy chain-like [K10396; EC 5.6.1.3]
- 103479480: kinesin-1 heavy chain [K10396; EC 5.6.1.3]
- kif5b (103482337): kinesin-1 heavy chain isoform X1 [K10396; EC 5.6.1.3]
- rab11fip4a (103468194): rab11 family-interacting protein 4A-like [K12485]
- rab11fip4 (103468621): rab11 family-interacting protein 4 isoform X2 [K12485]
- rab11fip3 (103481088): rab11 family-interacting protein 3 isoform X1 [K12485]
- pard3ab (103479466): partitioning defective 3 homolog isoform X1 [K04237]
- 103482325: partitioning defective 3 homolog isoform X1 [K04237]
- pard6a (103465768): partitioning defective 6 homolog alpha-like isoform X1 [K06093]
- pard6b (103466907): partitioning defective 6 homolog beta [K06093]
- pard6gb (103472428): partitioning defective 6 homolog gamma [K06093]
- prkcz (103466966): protein kinase C zeta type isoform X1 [K18952; EC 2.7.11.13]
- prkci (103479885): protein kinase C iota type [K06069; EC 2.7.11.13]
- cdc42 (103465423): cell division control protein 42 homolog isoform X1 [K04393]
- 103467678: cell division control protein 42 homolog isoform X1 [K04393]
- 103472837: cell division control protein 42 homolog [K04393]
- 103477991: cell division control protein 42 homolog isoform X1 [K04393]
- 103477993: cell division control protein 42 homolog [K04393]
- 103465175: stromal membrane-associated protein 1-like [K12486]
- smap2 (103472177): stromal membrane-associated protein 2-like [K12486]
- smap1 (103477312): stromal membrane-associated protein 1 [K12486]
- git1 (103474807): ARF GTPase-activating protein GIT1 isoform X1 [K05737]
- git2b (103473760): ARF GTPase-activating protein GIT2-like isoform X1 [K12487]
- git2a (103470331): ARF GTPase-activating protein GIT2 isoform X1 [K12487]
- asap2b (103457155): arf-GAP with SH3 domain, ANK repeat and PH domain-containing protein 2 [K12488]
- asap1b (103456836): arf-GAP with SH3 domain, ANK repeat and PH domain-containing protein 1 isoform X1 [K12488]
- asap2a (103459941): arf-GAP with SH3 domain, ANK repeat and PH domain-containing protein 3 isoform X1 [K12488]
- unm_sa1614 (103464795): arf-GAP with SH3 domain, ANK repeat and PH domain-containing protein 2-like isoform X1 [K12488]
- asap3 (103458854): arf-GAP with SH3 domain, ANK repeat and PH domain-containing protein 1 [K12488]
- 103460059: arf-GAP with coiled-coil, ANK repeat and PH domain-containing protein 3-like isoform X1 [K12489]
- acap3a (103461083): arf-GAP with coiled-coil, ANK repeat and PH domain-containing protein 3-like isoform X1 [K12489]
- acap2 (103463472): arf-GAP with coiled-coil, ANK repeat and PH domain-containing protein 2 isoform X1 [K12489]
- acap3 (103464920): arf-GAP with coiled-coil, ANK repeat and PH domain-containing protein 3 isoform X1 [K12489]
- acap1 (103480479): arf-GAP with coiled-coil, ANK repeat and PH domain-containing protein 1 [K12489]
- 103459901: arf-GAP with Rho-GAP domain, ANK repeat and PH domain-containing protein 1-like [K18439]
- arap1 (103474463): arf-GAP with Rho-GAP domain, ANK repeat and PH domain-containing protein 1 isoform X1 [K18439]
- arap2 (103480503): arf-GAP with Rho-GAP domain, ANK repeat and PH domain-containing protein 2 [K18440]
- arap3 (103471782): arf-GAP with Rho-GAP domain, ANK repeat and PH domain-containing protein 3 isoform X1 [K12490]
- agap1 (103456779): arf-GAP with GTPase, ANK repeat and PH domain-containing protein 1-like isoform X1 [K12491]
- agap3 (103479692): arf-GAP with GTPase, ANK repeat and PH domain-containing protein 3 isoform X1 [K12491]
- 103465330: arf-GAP with GTPase, ANK repeat and PH domain-containing protein 1-like [K17848]
- agap2 (103467903): arf-GAP with GTPase, ANK repeat and PH domain-containing protein 2 isoform X1 [K17848]
- arfgap1 (103465278): ADP-ribosylation factor GTPase-activating protein 1 isoform X1 [K12492]
- arfgap3 (103459189): ADP-ribosylation factor GTPase-activating protein 3 [K12493]
- arfgap2 (103460819): ADP-ribosylation factor GTPase-activating protein 2 [K12493]
- 103473807: PH and SEC7 domain-containing protein 2-like [K12494]
- psd2 (103471049): PH and SEC7 domain-containing protein 2 [K12494]
- psda (103477395): PH and SEC7 domain-containing protein 1-like [K12494]
- 103481754: PH and SEC7 domain-containing protein 1-like isoform X1 [K12494]
- iqsec1b (103465482): IQ motif and SEC7 domain-containing protein 1-like isoform X7 [K12495]
- iqsec3a (103459247): IQ motif and SEC7 domain-containing protein 3 isoform X1 [K12495]
- iqsec1a (103467579): IQ motif and SEC7 domain-containing protein 1 isoform X1 [K12495]
- iqsec2b (103467712): LOW QUALITY PROTEIN: IQ motif and SEC7 domain-containing protein 2-like [K12495]
- iqsec3b (103466704): IQ motif and SEC7 domain-containing protein 3 [K12495]
- cyth3b (103469219): cytohesin-3-like [K18441]
- cyth1a (103468843): cytohesin-1 isoform X3 [K18441]
- cyth2 (103478093): cytohesin-2 [K18441]
- cyth4b (103479743): cytohesin-1-like [K18441]
- 103481821: cytohesin-1-like [K18441]
- 103481978: cytohesin-3 [K18441]
- arfgef1 (103456590): brefeldin A-inhibited guanine nucleotide-exchange protein 1 isoform X1 [K18442]
- arfgef2 (103466908): brefeldin A-inhibited guanine nucleotide-exchange protein 2 [K18442]
- gbf1 (103476528): Golgi-specific brefeldin A-resistance guanine nucleotide exchange factor 1 isoform X1 [K18443]
- arf2a (103468656): ADP-ribosylation factor 1-like [K07937]
- arf1 (103479702): ADP-ribosylation factor 1 [K07937]
- arf2b (103481611): ADP-ribosylation factor 1 [K07937]
- 103465261: ADP-ribosylation factor 3 [K07938]
- arf3a (103467363): ADP-ribosylation factor 3 [K07938]
- 103466027: ADP-ribosylation factor 4-like [K07939]
- 103459372: ADP-ribosylation factor 4 [K07939]
- arf4 (103464348): ADP-ribosylation factor 4 isoform X1 [K07939]

## Compounds on the reference map, across all species
GDP; GTP; 1-Phosphatidyl-1D-myo-inositol 3-phosphate; 1-Phosphatidyl-D-myo-inositol 4,5-bisphosphate; Phosphatidylinositol-3,4,5-trisphosphate; 1-Phosphatidyl-1D-myo-inositol 3,5-bisphosphate

Name of this pathway: Endocytosis - Poecilia reticulata (guppy)
KEGG pathway pret04144
Class: Cellular Processes > Transport and catabolism

Endocytosis is a mechanism for cells to remove ligands, nutrients, and plasma membrane (PM) proteins, and lipids from the cell surface, bringing them into the cell interior. Transmembrane proteins entering through clathrin-dependent endocytosis (CDE) have sequences in their cytoplasmic domains that bind to the APs (adaptor-related protein complexes) and enable their rapid removal from the PM. In addition to APs and clathrin, there are numerous accessory proteins including dynamin. Depending on the various proteins that enter the endosome membrane, these cargoes are sorted to distinct destinations. Some cargoes, such as nutrient receptors, are recycled back to the PM. Ubiquitylated membrane proteins, such as activated growth-factor receptors, are sorted into intraluminal vesicles and eventually end up in the lysosome lumen via multivesicular endosomes (MVEs). There are distinct mechanisms of clathrin-independent endocytosis (CIE) depending upon the cargo and the cell type.

## Related pathways
- Cytokine-cytokine receptor interaction; Phosphatidylinositol signaling system; SNARE interactions in vesicular transport; Lysosome; TGF-beta signaling pathway
